Toluene degradation - Frigoriglobus tundricola
KEGG pathway ftj00623
Organism: Frigoriglobus tundricola (Prokaryotes > Bacteria > Planctomycetota > Frigoriglobus)
Projected from a reference pathway through KEGG orthologs, so not all of it need apply to this organism.
Class: Metabolism > Xenobiotics biodegradation and metabolism

Reactions
- 3-Chloro-2-methyldienelactone => 3-Chloro-2-methylmaleylacetate. 3-Chloro-2-methyldienelactone + H2O <=> 3-Chloro-2-methylmaleylacetate (R09220, EC 3.1.1.45). Catalysed by carboxymethylenebutenolidase: FTUN_5252, FTUN_6144.
- 2-Chloro-5-methyl-cis-dienelactone => 2-Chloro-5-methylmaleylacetate. 2-Chloro-5-methyl-cis-dienelactone + H2O <=> 2-Chloro-5-methylmaleylacetate (R09222, EC 3.1.1.45). Catalysed by carboxymethylenebutenolidase: FTUN_5252, FTUN_6144.
